# Oropetium_20150105_02879 targets

Organism: Oropetium thomaeum
Source: PlantRegMap
Method: promoter scan with the factor's binding motif, no further support

Genes with the motif in their promoter (865):
Oropetium_20150105_00012, Oropetium_20150105_00099, Oropetium_20150105_00131, Oropetium_20150105_00226, Oropetium_20150105_00279, Oropetium_20150105_00299, Oropetium_20150105_00334, Oropetium_20150105_00365, Oropetium_20150105_00382, Oropetium_20150105_00388, Oropetium_20150105_00407, Oropetium_20150105_00414, Oropetium_20150105_00451, Oropetium_20150105_00452, Oropetium_20150105_00467, Oropetium_20150105_00477, Oropetium_20150105_00508, Oropetium_20150105_00613, Oropetium_20150105_00640, Oropetium_20150105_00671, Oropetium_20150105_00701, Oropetium_20150105_00706, Oropetium_20150105_00740, Oropetium_20150105_00772, Oropetium_20150105_00778,
Oropetium_20150105_00806, Oropetium_20150105_00819, Oropetium_20150105_00847, Oropetium_20150105_00859, Oropetium_20150105_00866, Oropetium_20150105_00903, Oropetium_20150105_00925, Oropetium_20150105_00976, Oropetium_20150105_00994, Oropetium_20150105_01013, Oropetium_20150105_01022, Oropetium_20150105_01033, Oropetium_20150105_01061, Oropetium_20150105_01112, Oropetium_20150105_01156, Oropetium_20150105_01159, Oropetium_20150105_01171, Oropetium_20150105_01207, Oropetium_20150105_01217, Oropetium_20150105_01272, Oropetium_20150105_01390, Oropetium_20150105_01393, Oropetium_20150105_01418, Oropetium_20150105_01553, Oropetium_20150105_01575,
Oropetium_20150105_01607, Oropetium_20150105_01705, Oropetium_20150105_01737, Oropetium_20150105_01818, Oropetium_20150105_01824, Oropetium_20150105_01867, Oropetium_20150105_01912, Oropetium_20150105_01913, Oropetium_20150105_01945, Oropetium_20150105_02026, Oropetium_20150105_02179, Oropetium_20150105_02209, Oropetium_20150105_02280, Oropetium_20150105_02315, Oropetium_20150105_02327, Oropetium_20150105_02336, Oropetium_20150105_02352, Oropetium_20150105_02387, Oropetium_20150105_02455, Oropetium_20150105_02456, Oropetium_20150105_02471, Oropetium_20150105_02523, Oropetium_20150105_02607, Oropetium_20150105_02663, Oropetium_20150105_02675,
Oropetium_20150105_02713, Oropetium_20150105_02715, Oropetium_20150105_02792, Oropetium_20150105_02793, Oropetium_20150105_02809, Oropetium_20150105_02890, Oropetium_20150105_02891, Oropetium_20150105_02905, Oropetium_20150105_02917, Oropetium_20150105_02966, Oropetium_20150105_02993, Oropetium_20150105_03009, Oropetium_20150105_03039, Oropetium_20150105_03052, Oropetium_20150105_03057, Oropetium_20150105_03104, Oropetium_20150105_03149, Oropetium_20150105_03196, Oropetium_20150105_03219, Oropetium_20150105_03258, Oropetium_20150105_03299, Oropetium_20150105_03376, Oropetium_20150105_03389, Oropetium_20150105_03443, Oropetium_20150105_03494,
Oropetium_20150105_03501, Oropetium_20150105_03506, Oropetium_20150105_03541, Oropetium_20150105_03555, Oropetium_20150105_03556, Oropetium_20150105_03561, Oropetium_20150105_03617, Oropetium_20150105_03628, Oropetium_20150105_03700, Oropetium_20150105_03739, Oropetium_20150105_03749, Oropetium_20150105_03758, Oropetium_20150105_03858, Oropetium_20150105_03875, Oropetium_20150105_03889, Oropetium_20150105_03912, Oropetium_20150105_03961, Oropetium_20150105_03969, Oropetium_20150105_03993, Oropetium_20150105_04011, Oropetium_20150105_04061, Oropetium_20150105_04119, Oropetium_20150105_04129, Oropetium_20150105_04163, Oropetium_20150105_04206,
Oropetium_20150105_04212, Oropetium_20150105_04233, Oropetium_20150105_04262, Oropetium_20150105_04336, Oropetium_20150105_04339, Oropetium_20150105_04399, Oropetium_20150105_04454, Oropetium_20150105_04506, Oropetium_20150105_04508, Oropetium_20150105_04572, Oropetium_20150105_04574, Oropetium_20150105_04604, Oropetium_20150105_04629, Oropetium_20150105_04657, Oropetium_20150105_04701, Oropetium_20150105_04727, Oropetium_20150105_04741, Oropetium_20150105_04751, Oropetium_20150105_04778, Oropetium_20150105_04787, Oropetium_20150105_04796, Oropetium_20150105_04813, Oropetium_20150105_04828, Oropetium_20150105_04879, Oropetium_20150105_04936,
Oropetium_20150105_04944, Oropetium_20150105_04976, Oropetium_20150105_05020, Oropetium_20150105_05062, Oropetium_20150105_05075, Oropetium_20150105_05076, Oropetium_20150105_05084, Oropetium_20150105_05089, Oropetium_20150105_05117, Oropetium_20150105_05122, Oropetium_20150105_05255, Oropetium_20150105_05268, Oropetium_20150105_05269, Oropetium_20150105_05290, Oropetium_20150105_05359, Oropetium_20150105_05398, Oropetium_20150105_05411, Oropetium_20150105_05451, Oropetium_20150105_05511, Oropetium_20150105_05549, Oropetium_20150105_05555, Oropetium_20150105_05586, Oropetium_20150105_05618, Oropetium_20150105_05648, Oropetium_20150105_05651,
Oropetium_20150105_05739, Oropetium_20150105_05772, Oropetium_20150105_05872, Oropetium_20150105_06029, Oropetium_20150105_06035, Oropetium_20150105_06121, Oropetium_20150105_06133, Oropetium_20150105_06135, Oropetium_20150105_06146, Oropetium_20150105_06149, Oropetium_20150105_06151, Oropetium_20150105_06172, Oropetium_20150105_06201, Oropetium_20150105_06206, Oropetium_20150105_06251, Oropetium_20150105_06294, Oropetium_20150105_06295, Oropetium_20150105_06296, Oropetium_20150105_06297, Oropetium_20150105_06311, Oropetium_20150105_06337, Oropetium_20150105_06339, Oropetium_20150105_06373, Oropetium_20150105_06376, Oropetium_20150105_06397,
Oropetium_20150105_06485, Oropetium_20150105_06501, Oropetium_20150105_06529, Oropetium_20150105_06643, Oropetium_20150105_06644, Oropetium_20150105_06685, Oropetium_20150105_06700, Oropetium_20150105_06704, Oropetium_20150105_06718, Oropetium_20150105_06764, Oropetium_20150105_06785, Oropetium_20150105_06848, Oropetium_20150105_06886, Oropetium_20150105_06889, Oropetium_20150105_06890, Oropetium_20150105_06934, Oropetium_20150105_06947, Oropetium_20150105_06959, Oropetium_20150105_07062, Oropetium_20150105_07068, Oropetium_20150105_07107, Oropetium_20150105_07174, Oropetium_20150105_07184, Oropetium_20150105_07238, Oropetium_20150105_07242,
Oropetium_20150105_07284, Oropetium_20150105_07295, Oropetium_20150105_07330, Oropetium_20150105_07340, Oropetium_20150105_07366, Oropetium_20150105_07370, Oropetium_20150105_07402, Oropetium_20150105_07405, Oropetium_20150105_07439, Oropetium_20150105_07543, Oropetium_20150105_07597, Oropetium_20150105_07689, Oropetium_20150105_07690, Oropetium_20150105_07773, Oropetium_20150105_07776, Oropetium_20150105_07834, Oropetium_20150105_07867, Oropetium_20150105_07890, Oropetium_20150105_07895, Oropetium_20150105_07906, Oropetium_20150105_08004, Oropetium_20150105_08039, Oropetium_20150105_08068, Oropetium_20150105_08087, Oropetium_20150105_08133,
Oropetium_20150105_08244, Oropetium_20150105_08296, Oropetium_20150105_08336, Oropetium_20150105_08341, Oropetium_20150105_08359, Oropetium_20150105_08390, Oropetium_20150105_08391, Oropetium_20150105_08412, Oropetium_20150105_08433, Oropetium_20150105_08483, Oropetium_20150105_08498, Oropetium_20150105_08616, Oropetium_20150105_08639, Oropetium_20150105_08704, Oropetium_20150105_08714, Oropetium_20150105_08759, Oropetium_20150105_08766, Oropetium_20150105_08783, Oropetium_20150105_08828, Oropetium_20150105_08865, Oropetium_20150105_08871, Oropetium_20150105_08916, Oropetium_20150105_08946, Oropetium_20150105_08950, Oropetium_20150105_09007,
Oropetium_20150105_09062, Oropetium_20150105_09074, Oropetium_20150105_09083, Oropetium_20150105_09139, Oropetium_20150105_09190, Oropetium_20150105_09200, Oropetium_20150105_09208, Oropetium_20150105_09213, Oropetium_20150105_09352, Oropetium_20150105_09359, Oropetium_20150105_09376, Oropetium_20150105_09377, Oropetium_20150105_09383, Oropetium_20150105_09420, Oropetium_20150105_09464, Oropetium_20150105_09538, Oropetium_20150105_09569, Oropetium_20150105_09576, Oropetium_20150105_09588, Oropetium_20150105_09594, Oropetium_20150105_09701, Oropetium_20150105_09717, Oropetium_20150105_09724, Oropetium_20150105_09785, Oropetium_20150105_09820,
Oropetium_20150105_09893, Oropetium_20150105_09898, Oropetium_20150105_10006, Oropetium_20150105_10011, Oropetium_20150105_10031, Oropetium_20150105_10050, Oropetium_20150105_10071, Oropetium_20150105_10089, Oropetium_20150105_10142, Oropetium_20150105_10160, Oropetium_20150105_10213, Oropetium_20150105_10269, Oropetium_20150105_10459, Oropetium_20150105_10477, Oropetium_20150105_10489, Oropetium_20150105_10579, Oropetium_20150105_10591, Oropetium_20150105_10599, Oropetium_20150105_10635, Oropetium_20150105_10737, Oropetium_20150105_10741, Oropetium_20150105_10758, Oropetium_20150105_10777, Oropetium_20150105_10845, Oropetium_20150105_10848,
Oropetium_20150105_10980, Oropetium_20150105_11009, Oropetium_20150105_11026, Oropetium_20150105_11027, Oropetium_20150105_11067, Oropetium_20150105_11088, Oropetium_20150105_11100, Oropetium_20150105_11159, Oropetium_20150105_11315, Oropetium_20150105_11357, Oropetium_20150105_11483, Oropetium_20150105_11507, Oropetium_20150105_11523, Oropetium_20150105_11604, Oropetium_20150105_11611, Oropetium_20150105_11637, Oropetium_20150105_11735, Oropetium_20150105_11737, Oropetium_20150105_11752, Oropetium_20150105_11845, Oropetium_20150105_11869, Oropetium_20150105_11871, Oropetium_20150105_11895, Oropetium_20150105_11966, Oropetium_20150105_11996,
Oropetium_20150105_12073, Oropetium_20150105_12095, Oropetium_20150105_12104, Oropetium_20150105_12123, Oropetium_20150105_12217, Oropetium_20150105_12242, Oropetium_20150105_12253, Oropetium_20150105_12387, Oropetium_20150105_12549, Oropetium_20150105_12632, Oropetium_20150105_12660, Oropetium_20150105_12761, Oropetium_20150105_12830, Oropetium_20150105_12852, Oropetium_20150105_12884, Oropetium_20150105_12908, Oropetium_20150105_12914, Oropetium_20150105_13041, Oropetium_20150105_13078, Oropetium_20150105_13133, Oropetium_20150105_13153, Oropetium_20150105_13160, Oropetium_20150105_13213, Oropetium_20150105_13224, Oropetium_20150105_13230,
Oropetium_20150105_13231, Oropetium_20150105_13249, Oropetium_20150105_13279, Oropetium_20150105_13303, Oropetium_20150105_13313, Oropetium_20150105_13326, Oropetium_20150105_13352, Oropetium_20150105_13378, Oropetium_20150105_13383, Oropetium_20150105_13395, Oropetium_20150105_13405, Oropetium_20150105_13406, Oropetium_20150105_13445, Oropetium_20150105_13472, Oropetium_20150105_13507, Oropetium_20150105_13526, Oropetium_20150105_13531, Oropetium_20150105_13549, Oropetium_20150105_13611, Oropetium_20150105_13614, Oropetium_20150105_13632, Oropetium_20150105_13679, Oropetium_20150105_13756, Oropetium_20150105_13823, Oropetium_20150105_13832,
Oropetium_20150105_13891, Oropetium_20150105_13975, Oropetium_20150105_13989, Oropetium_20150105_14023, Oropetium_20150105_14033, Oropetium_20150105_14036, Oropetium_20150105_14069, Oropetium_20150105_14079, Oropetium_20150105_14115, Oropetium_20150105_14140, Oropetium_20150105_14146, Oropetium_20150105_14157, Oropetium_20150105_14168, Oropetium_20150105_14176, Oropetium_20150105_14181, Oropetium_20150105_14230, Oropetium_20150105_14265, Oropetium_20150105_14309, Oropetium_20150105_14347, Oropetium_20150105_14367, Oropetium_20150105_14455, Oropetium_20150105_14496, Oropetium_20150105_14502, Oropetium_20150105_14530, Oropetium_20150105_14531,
Oropetium_20150105_14573, Oropetium_20150105_14637, Oropetium_20150105_14641, Oropetium_20150105_14645, Oropetium_20150105_14657, Oropetium_20150105_14694, Oropetium_20150105_14704, Oropetium_20150105_14705, Oropetium_20150105_14722, Oropetium_20150105_14730, Oropetium_20150105_14731, Oropetium_20150105_14829, Oropetium_20150105_14845, Oropetium_20150105_14851, Oropetium_20150105_14916, Oropetium_20150105_14931, Oropetium_20150105_14944, Oropetium_20150105_14953, Oropetium_20150105_14988, Oropetium_20150105_14997, Oropetium_20150105_14999, Oropetium_20150105_15038, Oropetium_20150105_15067, Oropetium_20150105_15134, Oropetium_20150105_15135,
Oropetium_20150105_15170, Oropetium_20150105_15173, Oropetium_20150105_15195, Oropetium_20150105_15197, Oropetium_20150105_15218, Oropetium_20150105_15256, Oropetium_20150105_15257, Oropetium_20150105_15264, Oropetium_20150105_15305, Oropetium_20150105_15420, Oropetium_20150105_15439, Oropetium_20150105_15447, Oropetium_20150105_15465, Oropetium_20150105_15518, Oropetium_20150105_15541, Oropetium_20150105_15632, Oropetium_20150105_15652, Oropetium_20150105_15660, Oropetium_20150105_15694, Oropetium_20150105_15756, Oropetium_20150105_15933, Oropetium_20150105_15938, Oropetium_20150105_15945, Oropetium_20150105_15959, Oropetium_20150105_15977,
Oropetium_20150105_16053, Oropetium_20150105_16171, Oropetium_20150105_16196, Oropetium_20150105_16204, Oropetium_20150105_16247, Oropetium_20150105_16248, Oropetium_20150105_16335, Oropetium_20150105_16339, Oropetium_20150105_16360, Oropetium_20150105_16406, Oropetium_20150105_16410, Oropetium_20150105_16435, Oropetium_20150105_16530, Oropetium_20150105_16732, Oropetium_20150105_16744, Oropetium_20150105_16745, Oropetium_20150105_16777, Oropetium_20150105_16821, Oropetium_20150105_16841, Oropetium_20150105_16844, Oropetium_20150105_16854, Oropetium_20150105_16938, Oropetium_20150105_16940, Oropetium_20150105_16941, Oropetium_20150105_16977,
Oropetium_20150105_17032, Oropetium_20150105_17061, Oropetium_20150105_17067, Oropetium_20150105_17199, Oropetium_20150105_17275, Oropetium_20150105_17286, Oropetium_20150105_17308, Oropetium_20150105_17341, Oropetium_20150105_17404, Oropetium_20150105_17415, Oropetium_20150105_17494, Oropetium_20150105_17568, Oropetium_20150105_17588, Oropetium_20150105_17611, Oropetium_20150105_17668, Oropetium_20150105_17735, Oropetium_20150105_17747, Oropetium_20150105_17748, Oropetium_20150105_17755, Oropetium_20150105_17825, Oropetium_20150105_17928, Oropetium_20150105_17955, Oropetium_20150105_18008, Oropetium_20150105_18022, Oropetium_20150105_18085,
Oropetium_20150105_18112, Oropetium_20150105_18174, Oropetium_20150105_18218, Oropetium_20150105_18244, Oropetium_20150105_18260, Oropetium_20150105_18278, Oropetium_20150105_18310, Oropetium_20150105_18336, Oropetium_20150105_18344, Oropetium_20150105_18368, Oropetium_20150105_18394, Oropetium_20150105_18411, Oropetium_20150105_18443, Oropetium_20150105_18469, Oropetium_20150105_18491, Oropetium_20150105_18527, Oropetium_20150105_18686, Oropetium_20150105_18698, Oropetium_20150105_18704, Oropetium_20150105_18744, Oropetium_20150105_18781, Oropetium_20150105_18814, Oropetium_20150105_18827, Oropetium_20150105_18841, Oropetium_20150105_18853,
Oropetium_20150105_18861, Oropetium_20150105_18891, Oropetium_20150105_18982, Oropetium_20150105_19065, Oropetium_20150105_19069, Oropetium_20150105_19073, Oropetium_20150105_19167, Oropetium_20150105_19199, Oropetium_20150105_19249, Oropetium_20150105_19301, Oropetium_20150105_19409, Oropetium_20150105_19467, Oropetium_20150105_19477, Oropetium_20150105_19546, Oropetium_20150105_19649, Oropetium_20150105_19706, Oropetium_20150105_19766, Oropetium_20150105_19781, Oropetium_20150105_19784, Oropetium_20150105_19805, Oropetium_20150105_19809, Oropetium_20150105_19829, Oropetium_20150105_19863, Oropetium_20150105_19970, Oropetium_20150105_19972,
Oropetium_20150105_19975, Oropetium_20150105_20016, Oropetium_20150105_20025, Oropetium_20150105_20046, Oropetium_20150105_20086, Oropetium_20150105_20112, Oropetium_20150105_20255, Oropetium_20150105_20313, Oropetium_20150105_20369, Oropetium_20150105_20401, Oropetium_20150105_20433, Oropetium_20150105_20443, Oropetium_20150105_20469, Oropetium_20150105_20509, Oropetium_20150105_20559, Oropetium_20150105_20562, Oropetium_20150105_20583, Oropetium_20150105_20612, Oropetium_20150105_20689, Oropetium_20150105_20746, Oropetium_20150105_20751, Oropetium_20150105_20793, Oropetium_20150105_20875, Oropetium_20150105_20883, Oropetium_20150105_20989,
Oropetium_20150105_21014, Oropetium_20150105_21015, Oropetium_20150105_21119, Oropetium_20150105_21132, Oropetium_20150105_21164, Oropetium_20150105_21179, Oropetium_20150105_21200, Oropetium_20150105_21206, Oropetium_20150105_21259, Oropetium_20150105_21299, Oropetium_20150105_21304, Oropetium_20150105_21339, Oropetium_20150105_21359, Oropetium_20150105_21375, Oropetium_20150105_21396, Oropetium_20150105_21406, Oropetium_20150105_21408, Oropetium_20150105_21410, Oropetium_20150105_21424, Oropetium_20150105_21478, Oropetium_20150105_21525, Oropetium_20150105_21529, Oropetium_20150105_21536, Oropetium_20150105_21538, Oropetium_20150105_21542,
Oropetium_20150105_21611, Oropetium_20150105_21613, Oropetium_20150105_21661, Oropetium_20150105_21757, Oropetium_20150105_21786, Oropetium_20150105_21809, Oropetium_20150105_21814, Oropetium_20150105_21826, Oropetium_20150105_21831, Oropetium_20150105_21832, Oropetium_20150105_21843, Oropetium_20150105_21851, Oropetium_20150105_21902, Oropetium_20150105_21903, Oropetium_20150105_21944, Oropetium_20150105_21956, Oropetium_20150105_21994, Oropetium_20150105_22011, Oropetium_20150105_22035, Oropetium_20150105_22078, Oropetium_20150105_22090, Oropetium_20150105_22107, Oropetium_20150105_22116, Oropetium_20150105_22152, Oropetium_20150105_22181,
Oropetium_20150105_22217, Oropetium_20150105_22226, Oropetium_20150105_22244, Oropetium_20150105_22301, Oropetium_20150105_22311, Oropetium_20150105_22370, Oropetium_20150105_22387, Oropetium_20150105_22400, Oropetium_20150105_22441, Oropetium_20150105_22444, Oropetium_20150105_22469, Oropetium_20150105_22494, Oropetium_20150105_22498, Oropetium_20150105_22525, Oropetium_20150105_22640, Oropetium_20150105_22680, Oropetium_20150105_22737, Oropetium_20150105_22751, Oropetium_20150105_22776, Oropetium_20150105_22794, Oropetium_20150105_22816, Oropetium_20150105_22839, Oropetium_20150105_22853, Oropetium_20150105_22876, Oropetium_20150105_22933,
Oropetium_20150105_22953, Oropetium_20150105_23022, Oropetium_20150105_23027, Oropetium_20150105_23029, Oropetium_20150105_23060, Oropetium_20150105_23091, Oropetium_20150105_23092, Oropetium_20150105_23106, Oropetium_20150105_23146, Oropetium_20150105_23148, Oropetium_20150105_23201, Oropetium_20150105_23231, Oropetium_20150105_23288, Oropetium_20150105_23289, Oropetium_20150105_23340, Oropetium_20150105_23346, Oropetium_20150105_23370, Oropetium_20150105_23386, Oropetium_20150105_23493, Oropetium_20150105_23525, Oropetium_20150105_23556, Oropetium_20150105_23626, Oropetium_20150105_23637, Oropetium_20150105_23683, Oropetium_20150105_23701,
Oropetium_20150105_23702, Oropetium_20150105_23714, Oropetium_20150105_23736, Oropetium_20150105_23756, Oropetium_20150105_23757, Oropetium_20150105_23771, Oropetium_20150105_23783, Oropetium_20150105_23798, Oropetium_20150105_23901, Oropetium_20150105_23926, Oropetium_20150105_23938, Oropetium_20150105_23954, Oropetium_20150105_23984, Oropetium_20150105_24051, Oropetium_20150105_24097, Oropetium_20150105_24112, Oropetium_20150105_24139, Oropetium_20150105_24200, Oropetium_20150105_24204, Oropetium_20150105_24206, Oropetium_20150105_24239, Oropetium_20150105_24242, Oropetium_20150105_24271, Oropetium_20150105_24326, Oropetium_20150105_24375,
Oropetium_20150105_24387, Oropetium_20150105_24409, Oropetium_20150105_24424, Oropetium_20150105_24452, Oropetium_20150105_24478, Oropetium_20150105_24506, Oropetium_20150105_24507, Oropetium_20150105_24516, Oropetium_20150105_24638, Oropetium_20150105_24650, Oropetium_20150105_24669, Oropetium_20150105_24732, Oropetium_20150105_24763, Oropetium_20150105_24790, Oropetium_20150105_24809, Oropetium_20150105_24838, Oropetium_20150105_24854, Oropetium_20150105_24896, Oropetium_20150105_24906, Oropetium_20150105_24934, Oropetium_20150105_24938, Oropetium_20150105_24960, Oropetium_20150105_24988, Oropetium_20150105_24990, Oropetium_20150105_25003,
Oropetium_20150105_25029, Oropetium_20150105_25051, Oropetium_20150105_25074, Oropetium_20150105_25122, Oropetium_20150105_25134, Oropetium_20150105_25158, Oropetium_20150105_25162, Oropetium_20150105_25205, Oropetium_20150105_25240, Oropetium_20150105_25249, Oropetium_20150105_25262, Oropetium_20150105_25291, Oropetium_20150105_25322, Oropetium_20150105_25333, Oropetium_20150105_25335, Oropetium_20150105_25412, Oropetium_20150105_25438, Oropetium_20150105_25486, Oropetium_20150105_25537, Oropetium_20150105_25540, Oropetium_20150105_25569, Oropetium_20150105_25584, Oropetium_20150105_25586, Oropetium_20150105_25599, Oropetium_20150105_25602,
Oropetium_20150105_25643, Oropetium_20150105_25693, Oropetium_20150105_25701, Oropetium_20150105_25709, Oropetium_20150105_25717, Oropetium_20150105_25739, Oropetium_20150105_25792, Oropetium_20150105_25836, Oropetium_20150105_25865, Oropetium_20150105_25896, Oropetium_20150105_25903, Oropetium_20150105_25942, Oropetium_20150105_25950, Oropetium_20150105_25980, Oropetium_20150105_25992, Oropetium_20150105_25994, Oropetium_20150105_26020, Oropetium_20150105_26147, Oropetium_20150105_26148, Oropetium_20150105_26155, Oropetium_20150105_26163, Oropetium_20150105_26191, Oropetium_20150105_26217, Oropetium_20150105_26288, Oropetium_20150105_26309,
Oropetium_20150105_26347, Oropetium_20150105_26386, Oropetium_20150105_26387, Oropetium_20150105_26412, Oropetium_20150105_26451, Oropetium_20150105_26456, Oropetium_20150105_26488, Oropetium_20150105_26493, Oropetium_20150105_26563, Oropetium_20150105_26583, Oropetium_20150105_26621, Oropetium_20150105_26639, Oropetium_20150105_26748, Oropetium_20150105_26784, Oropetium_20150105_26804, Oropetium_20150105_26809, Oropetium_20150105_26817, Oropetium_20150105_26861, Oropetium_20150105_26892, Oropetium_20150105_26946, Oropetium_20150105_26959, Oropetium_20150105_26973, Oropetium_20150105_26986, Oropetium_20150105_26987, Oropetium_20150105_27046,
Oropetium_20150105_27080, Oropetium_20150105_27152, Oropetium_20150105_27180, Oropetium_20150105_27262, Oropetium_20150105_27267, Oropetium_20150105_27280, Oropetium_20150105_27307, Oropetium_20150105_27340, Oropetium_20150105_27357, Oropetium_20150105_27503, Oropetium_20150105_27511, Oropetium_20150105_27619, Oropetium_20150105_27630, Oropetium_20150105_27676, Oropetium_20150105_27685, Oropetium_20150105_27702, Oropetium_20150105_27719, Oropetium_20150105_27758, Oropetium_20150105_27761, Oropetium_20150105_27801, Oropetium_20150105_27833, Oropetium_20150105_27886, Oropetium_20150105_27887, Oropetium_20150105_27892, Oropetium_20150105_27936,
Oropetium_20150105_27965, Oropetium_20150105_28008, Oropetium_20150105_28037, Oropetium_20150105_28040, Oropetium_20150105_28041, Oropetium_20150105_28059, Oropetium_20150105_28126, Oropetium_20150105_28209, Oropetium_20150105_28240, Oropetium_20150105_28262, Oropetium_20150105_28300, Oropetium_20150105_28309, Oropetium_20150105_28376, Oropetium_20150105_28388, Oropetium_20150105_28414
